Glycerophospholipid metabolism in Scrofimicrobium canadense

Class: Membrane lipid metabolism. Proteins placed by automatic annotation (unreviewed entries).

Member: glycerol-3-phosphate dehydrogenase [NAD(P)(+)] (EC 1.1.1.94); glycerol-3-phosphate dehydrogenase (NAD(+)) (EC 1.1.1.8). Genes: gpsA (FYJ24_02845, A0A6N7W351)
  sn-glycerol 3-phosphate + NAD(+) = dihydroxyacetone phosphate + NADH + H(+) [RHEA:11092]
  sn-glycerol 3-phosphate + NADP(+) = dihydroxyacetone phosphate + NADPH + H(+) [RHEA:11096]
